Fructose and mannose metabolism in Paeniclostridium sordellii UMC4404
Subsystem of AGORA2 Paeniclostridium sordellii UMC4404, a genome-scale metabolic model of Paeniclostridium sordellii UMC4404, version 2.01. It holds 5 reactions and 5 genes.
Reactions are grouped by the subsystem they have in other AGORA2 strains.

reaction | equation | compartment | EC | gene rule | PMID
D-Fructose 1-Phosphate D-Glyceraldehyde-3-Phosphate-Lyase | D-Fructose 1-phosphate <-> Dihydroxyacetone phosphate + D-Glyceraldehyde | cytoplasm | 4.1.2.13 | Paeniclostridium_sordellii_UMC4404__.RAST.CDS.3037 | -
L-fucose isomerase | L-fucose <-> L-fuculose | cytoplasm | 5.3.1.25 | Paeniclostridium_sordellii_UMC4404__.RAST.CDS.1376 | -
L-fuculokinase | ATP + L-fuculose -> ADP + L-Fuculose 1-phosphate + H+ | cytoplasm | 2.7.1.51 | Paeniclostridium_sordellii_UMC4404__.RAST.CDS.1377 | -
Alpha-galactosidase (EC 3.2.1.22) | H2O + mannotriose (beta-1,4) <-> D-Galactose + Melibiose | cytoplasm | 3.2.1.22 | Paeniclostridium_sordellii_UMC4404__.RAST.CDS.653 | -
Phosphomannomutase | D-Mannose 1-phosphate <-> D-Mannose 6-phosphate | cytoplasm | 5.4.2.8 | Paeniclostridium_sordellii_UMC4404__.RAST.CDS.2197 | -